# Degradation of flavonoids - Antarcticibacterium flavum
KEGG pathway afla00946
Organism: Antarcticibacterium flavum (Prokaryotes > Bacteria > Bacteroidota > Antarcticibacterium)
Genes are placed on KEGG's reference pathway by orthology. The organism may not use every step.
Class: Metabolism > Biosynthesis of other secondary metabolites

[Reactions]
- Daidzin => Daidzein. Daidzin + H2O <=> Daidzein + beta-D-Glucose (R13051, EC 3.2.1.21). Catalysed by beta-glucosidase: bglX (FHG64_05350), bglX (FHG64_08525), FHG64_17815.
- Genistin => Genistein. Genistin + H2O <=> Genistein + beta-D-Glucose (R13052, EC 3.2.1.21). Catalysed by beta-glucosidase: bglX, FHG64_17815.
- Isoquercitrin => Quercetin. Isoquercitrin + H2O <=> Quercetin + beta-D-Glucose (R13065, EC 3.2.1.21). Catalysed by beta-glucosidase: bglX, FHG64_17815.
- Naringenin 7-O-beta-D-glucoside => Naringenin. Naringenin 7-O-beta-D-glucoside + H2O <=> Naringenin + beta-D-Glucose (R13081, EC 3.2.1.21). Catalysed by beta-glucosidase: bglX, FHG64_17815.
